Phenylalanine, tyrosine and tryptophan biosynthesis in unclassified Lachnospiraceae (metagenomic species pangenome msp_0887)
Subsystem of Gut microbiome atlas model msp_0887, a genome-scale metabolic model of unclassified Lachnospiraceae (metagenomic species pangenome msp_0887). It holds 10 reactions.
The model file names no subsystems; reactions are grouped by the subsystem or pathway that their identifiers have in BiGG, VMH, KEGG or MetaCyc, so a group may be only a fragment of its pathway.

- L-Serine + indol => H2O + L-Tryptophan in the cytosol. L-Serine hydro-lyase (adding indoleglycerol-phosphate) (EC 4.2.1.20), no gene assigned.
- H2O + Phosphoenolpyruvate + D-Erythrose4-phosphate => Phosphate + H+ + DAHP in the cytosol. Phosphoenolpyruvate:D-erythrose-4-phosphate (EC 2.5.1.54, 4.1.2.15), no gene assigned.
- DAHP => Phosphate + H+ + 5-Dehydroquinate in the cytosol. 2-Dehydro-3-deoxy-D-arabino-heptonate 7-phosphate phosphate-lyase (EC 4.2.3.4, 4.6.1.3), no gene assigned.
- 5-Dehydroquinate => H2O + 3-Dehydroshikimate in the cytosol. 3-Dehydroquinate hydro-lyase (EC 4.2.1.10), no gene assigned.
- NADP + Shikimate <=> NADPH + H+ + 3-Dehydroshikimate in the cytosol. Shikimate:NADP+ 5-oxidoreductase (EC 1.1.1.25, 1.1.1.282), no gene assigned.
- Glyceraldehyde3-phosphate + indol => Indoleglycerol phosphate in the cytosol. (1S,2R)-1-C-(indol-3-yl)glycerol 3-phosphate (EC 4.1.2.8, 4.2.1.20), no gene assigned.
- ATP + Shikimate => ADP + 3-phosphoshikimate in the cytosol. ATP:shikimate 3-phosphotransferase (EC 2.7.1.71), no gene assigned.
- Phosphoenolpyruvate + 3-phosphoshikimate <=> Phosphate + H+ + 5-O--1-Carboxyvinyl-3-phosphoshikimate in the cytosol. Phosphoenolpyruvate:3-phosphoshikimate (EC 2.5.1.19), no gene assigned.
- 5-O--1-Carboxyvinyl-3-phosphoshikimate => Phosphate + H+ + Chorismate in the cytosol. 5-O-(1-Carboxyvinyl)-3-phosphoshikimate phosphate-lyase (EC 4.2.3.5), no gene assigned.
- Chorismate => Prephenate in the cytosol. Chorismate pyruvatemutase (EC 5.4.99.5), no gene assigned.